Organism: Triticum turgidum
Source: MapMan bin assignment (PLAZA 5.0)

Component ORC1 (2):
TRITD7Bv1G021460, TRITD7Av1G047600

Component ORC2 (2):
TRITD4Av1G000650, TRITD4Bv1G174450

Component ORC3 (2):
TRITD7Av1G074840, TRITD7Bv1G050460

Component ORC4 (2):
TRITD3Av1G176650, TRITD3Bv1G158410

Component ORC5 (2):
TRITD5Av1G206200, TRITD5Bv1G202460

Component ORC6 (4):
TRITD5Bv1G132360, TRITD2Bv1G060560, TRITD2Av1G047110, TRITD5Av1G142700

MapMan bin: Cell cycle organisation > DNA replication > preinitiation > origin recognition complex
Identifier: 13.2.1.1
Parent bin: Cell cycle organisation > DNA replication > preinitiation
Child terms with annotated genes: Cell cycle organisation > DNA replication > preinitiation > origin recognition complex > component ORC1 (2); Cell cycle organisation > DNA replication > preinitiation > origin recognition complex > component ORC2 (2); Cell cycle organisation > DNA replication > preinitiation > origin recognition complex > component ORC3 (2); Cell cycle organisation > DNA replication > preinitiation > origin recognition complex > component ORC4 (2); Cell cycle organisation > DNA replication > preinitiation > origin recognition complex > component ORC5 (2); Cell cycle organisation > DNA replication > preinitiation > origin recognition complex > component ORC6 (4)
